Guanine degradation in Mycobacterium asiaticum

Class: Purine metabolism. Proteins placed by automatic annotation (unreviewed entries).

Other members. Genes: A5636_01645 (A0A1A3MX80)
